A KEGG organism pathway
Organism: Affinundibacterium cyanobacteriorum (Prokaryotes > Bacteria > Betaproteobacteria > Affinundibacterium)
The steps and any description are KEGG's general ones. This genome's genes are matched to them by orthology.
Only part of this genome's gene assignments is listed here.

Reaction sequence 1
1) GTP => Formamidopyrimidine nucleoside triphosphate. GTP + H2O <=> Formamidopyrimidine nucleoside triphosphate (R00428, EC 3.5.4.16). Catalysed by GTP cyclohydrolase IA: folE (RF679_02190).
2) Formamidopyrimidine nucleoside triphosphate => 2,5-Diaminopyrimidine nucleoside triphosphate. Formamidopyrimidine nucleoside triphosphate + H2O <=> 2,5-Diaminopyrimidine nucleoside triphosphate + Formate (R05046, EC 3.5.4.16). Catalysed by GTP cyclohydrolase IA: folE.
3) 2,5-Diaminopyrimidine nucleoside triphosphate <=> 2,5-Diamino-6-(5'-triphosphoryl-3',4'-trihydroxy-2'-oxopentyl)-amino-4-oxopyrimidine (R05048, EC 3.5.4.16). Catalysed by GTP cyclohydrolase IA: folE.
4) 2,5-Diamino-6-(5'-triphosphoryl-3',4'-trihydroxy-2'-oxopentyl)-amino-4-oxopyrimidine => 7,8-Dihydroneopterin 3'-triphosphate. 7,8-Dihydroneopterin 3'-triphosphate + H2O <=> 2,5-Diamino-6-(5'-triphosphoryl-3',4'-trihydroxy-2'-oxopentyl)-amino-4-oxopyrimidine (R04639, EC 3.5.4.16). Catalysed by GTP cyclohydrolase IA: folE.
5) 7,8-Dihydroneopterin 3'-triphosphate => 6-Carboxy-5,6,7,8-tetrahydropterin. 7,8-Dihydroneopterin 3'-triphosphate + H2O <=> 6-Carboxy-5,6,7,8-tetrahydropterin + Acetaldehyde + Triphosphate (R09959, EC 4.1.2.50). Catalysed by 6-pyruvoyltetrahydropterin/6-carboxytetrahydropterin synthase: queD (RF679_09660).
6) 6-Carboxy-5,6,7,8-tetrahydropterin => 7-Carboxy-7-carbaguanine. 6-Carboxy-5,6,7,8-tetrahydropterin <=> 7-Carboxy-7-carbaguanine + Ammonia (R10002, EC 4.3.99.3). Catalysed by 7-carboxy-7-deazaguanine synthase: queE (RF679_09665).
7) 7-Carboxy-7-carbaguanine => 7-Cyano-7-carbaguanine. 2 ATP + Ammonia + 7-Carboxy-7-carbaguanine <=> 2 AMP + 2 Diphosphate + 7-Cyano-7-carbaguanine (R09978, EC 6.3.4.20). Catalysed by 7-cyano-7-deazaguanine synthase: queC (RF679_17310).
8) 7-Cyano-7-carbaguanine => 7-Aminomethyl-7-carbaguanine. 7-Aminomethyl-7-carbaguanine + 2 NADP+ <=> 7-Cyano-7-carbaguanine + 2 NADPH + 2 H+ (R07605, EC 1.7.1.13). Catalysed by 7-cyano-7-deazaguanine reductase: queF (RF679_04220).

Reaction sequence 2 (genes listed for only part of it)
1) GTP => Formamidopyrimidine nucleoside triphosphate. Reaction R00428 (folE), as in step 1 of reaction sequence 1.
2) Formamidopyrimidine nucleoside triphosphate => 2,5-Diaminopyrimidine nucleoside triphosphate. Reaction R05046 (folE), as in step 2 of reaction sequence 1.
3) 2,5-Diaminopyrimidine nucleoside triphosphate => 2,5-Diamino-6-(5'-triphosphoryl-3',4'-trihydroxy-2'-oxopentyl)-amino-4-oxopyrimidine. Reaction R05048 (folE), as in step 3 of reaction sequence 1.
4) 2,5-Diamino-6-(5'-triphosphoryl-3',4'-trihydroxy-2'-oxopentyl)-amino-4-oxopyrimidine => 7,8-Dihydroneopterin 3'-triphosphate. Reaction R04639 (folE), as in step 4 of reaction sequence 1.
5) 7,8-Dihydroneopterin 3'-triphosphate => Dihydroneopterin phosphate. 7,8-Dihydroneopterin 3'-triphosphate + H2O <=> Dihydroneopterin phosphate + Diphosphate (R04638, EC 3.6.1.67). Catalysed by dihydroneopterin triphosphate diphosphatase: nudB (RF679_15315).
6) Dihydroneopterin phosphate => 7,8-Dihydroneopterin. Reaction R04621.
7) 7,8-Dihydroneopterin => 6-(Hydroxymethyl)-7,8-dihydropterin. Reaction R03504.
8) 6-(Hydroxymethyl)-7,8-dihydropterin => 6-Hydroxymethyl-7,8-dihydropterin diphosphate. ATP + 6-(Hydroxymethyl)-7,8-dihydropterin <=> AMP + 6-Hydroxymethyl-7,8-dihydropterin diphosphate (R03503, EC 2.7.6.3). Catalysed by 2-amino-4-hydroxy-6-hydroxymethyldihydropteridine diphosphokinase: folK (RF679_11305).
9) From the product of step 7: 6-(Hydroxymethyl)-7,8-dihydropterin => Dihydropteroate. 6-(Hydroxymethyl)-7,8-dihydropterin + 4-Aminobenzoate <=> Dihydropteroate + H2O (R03066, EC 2.5.1.15). Catalysed by dihydropteroate synthase: folP (RF679_10230).
10) From the product of step 8: 6-Hydroxymethyl-7,8-dihydropterin diphosphate => Dihydropteroate. 6-Hydroxymethyl-7,8-dihydropterin diphosphate + 4-Aminobenzoate <=> Diphosphate + Dihydropteroate (R03067, EC 2.5.1.15). Catalysed by dihydropteroate synthase: folP.
11) Dihydropteroate => Dihydrofolate. ATP + Dihydropteroate + L-Glutamate <=> ADP + Orthophosphate + Dihydrofolate (R02237, EC 6.3.2.12, 6.3.2.17). Catalysed by dihydrofolate synthase / folylpolyglutamate synthase: folC (RF679_10165).
12) Dihydrofolate <=> Tetrahydrofolate. Reaction R00936 or R00939.

Reaction sequence 3 (genes listed for only part of it)
1) GTP => (8S)-3',8-Cyclo-7,8-dihydroguanosine 5'-triphosphate. GTP + S-Adenosyl-L-methionine + Reduced acceptor <=> (8S)-3',8-Cyclo-7,8-dihydroguanosine 5'-triphosphate + 5'-Deoxyadenosine + L-Methionine + Acceptor (R09394, EC 4.1.99.22). Catalysed by GTP 3',8-cyclase: moaA (RF679_05390), moaA (RF679_11140).
2) (8S)-3',8-Cyclo-7,8-dihydroguanosine 5'-triphosphate => Precursor Z. (8S)-3',8-Cyclo-7,8-dihydroguanosine 5'-triphosphate + H2O <=> Precursor Z + Diphosphate (R11372, EC 4.6.1.17). Catalysed by cyclic pyranopterin monophosphate synthase: moaC (RF679_05080).
3) Precursor Z => Molybdopterin. Precursor Z + 2 Thiocarboxy-[sulfur-carrier protein] <=> Molybdopterin + 2 Sulfur-carrier protein (R09395, EC 2.8.1.12). Catalysed by molybdopterin synthase catalytic subunit: RF679_12680.
4) Molybdopterin => Adenylated molybdopterin. ATP + Molybdopterin <=> Diphosphate + Adenylated molybdopterin (R09726, EC 2.7.7.75). Catalysed by molybdopterin adenylyltransferase: mog (RF679_06980).
5) Adenylated molybdopterin => Molybdoenzyme molybdenum cofactor. Reaction R09735.

Further reactions
- GTP => 2,5-Diamino-6-(5-phospho-D-ribosylamino)pyrimidin-4(3H)-one. GTP + 4 H2O <=> Formate + 2,5-Diamino-6-(5-phospho-D-ribosylamino)pyrimidin-4(3H)-one + 2 Orthophosphate (R00425, EC 3.5.4.25). Catalysed by GTP cyclohydrolase II: ribA (RF679_04705); 3,4-dihydroxy 2-butanone 4-phosphate synthase / GTP cyclohydrolase II: ribBA (RF679_10605).
- 7,8-Dihydroneopterin 3'-triphosphate => 6-Pyruvoyltetrahydropterin. 7,8-Dihydroneopterin 3'-triphosphate <=> 6-Pyruvoyltetrahydropterin + Triphosphate (R04286, EC 4.2.3.12). Catalysed by 6-pyruvoyltetrahydropterin/6-carboxytetrahydropterin synthase: queD.
- Tetrahydrofolate <=> THF-L-glutamate. ATP + Tetrahydrofolate + L-Glutamate <=> ADP + Orthophosphate + THF-L-glutamate (R00942, EC 6.3.2.17). Catalysed by dihydrofolate synthase / folylpolyglutamate synthase: folC.
- Tetrahydrobiopterin => 4a-Hydroxytetrahydrobiopterin. L-Phenylalanine + Tetrahydrobiopterin + Oxygen <=> L-Tyrosine + 4a-Hydroxytetrahydrobiopterin (R07211, EC 1.14.16.1). Catalysed by phenylalanine-4-hydroxylase: phhA (RF679_04015).
- Molybdoenzyme molybdenum cofactor => Guanylyl molybdenum cofactor. Molybdoenzyme molybdenum cofactor + GTP <=> Guanylyl molybdenum cofactor + Diphosphate (R11581, EC 2.7.7.77). Catalysed by molybdenum cofactor guanylyltransferase: mobA (RF679_11145).
- Chorismate => 4-Amino-4-deoxychorismate. Chorismate + L-Glutamine <=> 4-Amino-4-deoxychorismate + L-Glutamate (R01716, EC 2.6.1.85). Catalysed by para-aminobenzoate synthetase / 4-amino-4-deoxychorismate lyase: pabB (RF679_01620).
- 4-Amino-4-deoxychorismate => 4-Aminobenzoate. 4-Amino-4-deoxychorismate <=> 4-Aminobenzoate + Pyruvate (R05553, EC 4.1.3.38). Catalysed by para-aminobenzoate synthetase / 4-amino-4-deoxychorismate lyase: pabB.
- THF-polyglutamate <=> THF-polyglutamate. ATP + THF-polyglutamate(n) + L-Glutamate <=> ADP + Orthophosphate + THF-polyglutamate(n+1) (R04241, EC 6.3.2.17). Catalysed by dihydrofolate synthase / folylpolyglutamate synthase: folC.

This pathway is Folate biosynthesis - Affinundibacterium cyanobacteriorum.
KEGG pathway ucy00790
Class: Metabolism > Metabolism of cofactors and vitamins

Modules complete in this genome
- PreQ1 biosynthesis, GTP => 7-Aminomethyl-7-deazaguanine (M00988)
